Organism: Rattus norvegicus (translated from human by orthology)
Evidence: text mining, prediction, high-throughput screens or automatic expansion of pathway diagrams; not curated as such by hand

Text-mined or predicted regulation:
1. A0A0G2JSI8 regulates transcription of [this gene product] [HTRIdb, ReMap, DoRothEA confidence D; PMID 20610535]
2. E2f4 regulates transcription of [this gene product] [HTRIdb, PAZAR, DoRothEA confidence D; PMID 17531812]
3. Transcription factors without a cited paper, each regulates transcription of [this gene product]: A0A0G2JXN7, A0A8I5ZMT2, A0A8I5ZW83, A0A8I6AKC1, A6HC66, A6HID6, A6HL66, A6JXS1, Arid3a, Arnt, Atf3, Cdx2, Cebpb, Creb1, Cux1, Elf3, Esrra, Grhl2, Hnf1b, Mafb, Mbd3, Nme2, Nr2f2, Nr3c1, Otx2, Pdx1, Prdm1, Prox1, Relb, Runx2, Setdb1, Sox10, Tal1, Tcf7l2, Tead2, Tead4, Tp63, Twist1, Znf750 [ReMap, DoRothEA confidence D]; A0A8I5ZMQ8, Esr1, Fos, Gata2, Gata3, Tfap2c [PAZAR, ReMap, DoRothEA confidence B]; A6HB98, Erg [ARACNe-GTEx, ReMap, DoRothEA confidence C]; A6IHU9, Egr1, Hnf4a [PAZAR, DoRothEA confidence D]; A6IUK8, Onecut1, Pgr, Rela, Runx1, Tp53 [HOCOMOCO, ReMap, DoRothEA confidence C]; A6K7B1, Fosl2, Foxo1, Jun, Jund, Nfic [HOCOMOCO, JASPAR, ReMap, DoRothEA confidence C]; Foxa1 [HOCOMOCO, JASPAR, PAZAR, ReMap, DoRothEA confidence B]; Foxp1 [JASPAR, PAZAR, ReMap, DoRothEA confidence B]; Sox11, Spi1, Tcf12 [JASPAR, ReMap, DoRothEA confidence C]

Target: Rapgef4
Identifier: D3KR63